Fatty acid activation in Arenimonas donghaensis DSM 18148 HO3 R19
Subsystem of EMBL GEMs Arenimonas donghaensis DSM 18148 HO3 R19, a genome-scale metabolic model of Arenimonas donghaensis DSM 18148 HO3 R19. It holds 3 reactions and 1 gene.
The model file names no subsystems; reactions are grouped by the subsystem or pathway that their identifiers have in BiGG, VMH, KEGG or MetaCyc, so a group may be only a fragment of its pathway.

1. Fatty acid  CoA ligase  hexadecanoate (FACOAL160), EC 6.2.1.3
   ATP + CoA + Hexadecanoate (n-C16:0) -> AMP + Palmitoyl-CoA (n-C16:0CoA) + Diphosphate  (cytosol)
   Genes: WP_084695984.1

2. Fatty acid  CoA ligase  hexadecenoate (FACOAL161)
   ATP + CoA + Hexadecenoate (n-C16:1) -> AMP + Hexadecenoyl-CoA (n-C16:1CoA) + Diphosphate  (cytosol)
   Genes: WP_084695984.1

3. Fatty acid  CoA ligase  octadecenoate (FACOAL181)
   ATP + CoA + Octadecenoate (n-C18:1) -> AMP + Octadecenoyl-CoA (n-C18:1CoA) + Diphosphate  (cytosol)
   Genes: WP_084695984.1